CTP biosynthesis via de novo pathway in Hoylesella marshii DSM 16973 = JCM 13450

Class: Pyrimidine metabolism. Proteins placed by automatic annotation (unreviewed entries).

Sub-pathway: UDP from UMP (UMPK route)
Step 1 of 1: UMP kinase (EC 2.7.4.22). Genes: pyrH (HMPREF0658_1616, E0NTW3)
  UMP + ATP = UDP + ADP [RHEA:24400]

Sub-pathway: CTP from UDP
Step 2 of 2: CTP synthase (glutamine hydrolyzing) (EC 6.3.4.2). Genes: pyrG (HMPREF0658_0858, E0NRQ7)
  UTP + L-glutamine + ATP + H2O = CTP + L-glutamate + ADP + phosphate + 2 H(+) [RHEA:26426]
  L-glutamine + H2O = L-glutamate + NH4(+) [RHEA:15889]
  UTP + NH4(+) + ATP = CTP + ADP + phosphate + 2 H(+) [RHEA:16597]
